Clusters of the STRING functional association network
Organism: Pseudomonas koreensis

Mixed, incl. Alkanesulfonate transport, and Alkanesulfonate metabolic process: ANH95944.1 (Taurine dioxygenase); ANH95945.1 (Nitrate ABC transporter substrate-binding protein); ANH95946.1 (Sulfonate ABC transporter ATP-binding protein); ANH95947.1 (ABC transporter permease); ANH95948.1 (LysR family transcriptional regulator); ANH96006.1 (Arylsulfatase); ANH96007.1 (ABC transporter ATP-binding protein); ANH96008.1 (ABC transporter permease); ANH96009.1 (Nitrate ABC transporter substrate-binding protein); ANH96034.1 (N5,N10-methylene tetrahydromethanopterin reductase); ANH96035.1 (SfnB family sulfur acquisition oxidoreductase); ANH96036.1 (SfnB family sulfur acquisition oxidoreductase); ANH96050.1 (Taurine dioxygenase); ANH96051.1 (Taurine ABC transporter permease); tauB (Taurine transporter ATP-binding subunit); TauA (Taurine ABC transporter substrate-binding protein); ANH98198.1 (Dimethyl sulfone monooxygenase SfnG); ANH98653.1 (Sulfonate ABC transporter substrate-binding protein); ANH98654.1 (Sulfonate ABC transporter substrate-binding protein); ANH98655.1 (ABC transporter permease); ANH99152.1 (FMN reductase); ssuD (Alkanesulfonate monooxygenase, FMNH(2)-dependent); ANH99154.1 (Monooxygenase); ANI00597.1 (Transporter); ssuB (Aliphatic sulfonates ABC transporter ATP-binding protein); ssuC (Alkanesulfonate transporter permease subunit); ssuD-2 (Alkanesulfonate monooxygenase, FMNH(2)-dependent); ANI00601.1 (ABC transporter substrate-binding protein); ANI00602.1 (NAD(P)H-dependent FMN reductase); ANI00605.1 (Taurine ABC transporter substrate-binding protein)
Mixed, incl. Alkanesulfonate transport, and Taurine dioxygenase activity: ANH95944.1 (Taurine dioxygenase); ANH95945.1 (Nitrate ABC transporter substrate-binding protein); ANH95946.1 (Sulfonate ABC transporter ATP-binding protein); ANH95947.1 (ABC transporter permease); ANH95948.1 (LysR family transcriptional regulator); ANH96006.1 (Arylsulfatase); ANH96007.1 (ABC transporter ATP-binding protein); ANH96008.1 (ABC transporter permease); ANH96009.1 (Nitrate ABC transporter substrate-binding protein); ANH96050.1 (Taurine dioxygenase); ANH96051.1 (Taurine ABC transporter permease); tauB (Taurine transporter ATP-binding subunit); TauA (Taurine ABC transporter substrate-binding protein); ANH98653.1 (Sulfonate ABC transporter substrate-binding protein); ANH98654.1 (Sulfonate ABC transporter substrate-binding protein); ANH98655.1 (ABC transporter permease); ANI00597.1 (Transporter); ssuB (Aliphatic sulfonates ABC transporter ATP-binding protein); ssuC (Alkanesulfonate transporter permease subunit); ssuD-2 (Alkanesulfonate monooxygenase, FMNH(2)-dependent); ANI00601.1 (ABC transporter substrate-binding protein); ANI00602.1 (NAD(P)H-dependent FMN reductase); ANI00605.1 (Taurine ABC transporter substrate-binding protein)
Mixed, incl. Alkanesulfonate transport, and Alkanesulfonate metabolic process: ANH96050.1 (Taurine dioxygenase); ANH96051.1 (Taurine ABC transporter permease); tauB (Taurine transporter ATP-binding subunit); TauA (Taurine ABC transporter substrate-binding protein); ANH98653.1 (Sulfonate ABC transporter substrate-binding protein); ANH98654.1 (Sulfonate ABC transporter substrate-binding protein); ANH98655.1 (ABC transporter permease); ANI00597.1 (Transporter); ssuB (Aliphatic sulfonates ABC transporter ATP-binding protein); ssuC (Alkanesulfonate transporter permease subunit); ssuD-2 (Alkanesulfonate monooxygenase, FMNH(2)-dependent); ANI00601.1 (ABC transporter substrate-binding protein); ANI00602.1 (NAD(P)H-dependent FMN reductase); ANI00605.1 (Taurine ABC transporter substrate-binding protein)
Alkanesulfonate transmembrane transporter activity, and Taurine dioxygenase activity: ANH96050.1 (Taurine dioxygenase); ANH96051.1 (Taurine ABC transporter permease); tauB (Taurine transporter ATP-binding subunit); TauA (Taurine ABC transporter substrate-binding protein); ANH98653.1 (Sulfonate ABC transporter substrate-binding protein); ANH98654.1 (Sulfonate ABC transporter substrate-binding protein); ANH98655.1 (ABC transporter permease); ANI00605.1 (Taurine ABC transporter substrate-binding protein)
Alkanesulfonate metabolic process, and Alkanesulfonate transport: ssuB (Aliphatic sulfonates ABC transporter ATP-binding protein); ssuC (Alkanesulfonate transporter permease subunit); ssuD-2 (Alkanesulfonate monooxygenase, FMNH(2)-dependent); ANI00601.1 (ABC transporter substrate-binding protein); ANI00602.1 (NAD(P)H-dependent FMN reductase)
Mixed, incl. Taurine dioxygenase activity, and NMT1/THI5 like: ANH95944.1 (Taurine dioxygenase); ANH95945.1 (Nitrate ABC transporter substrate-binding protein); ANH95946.1 (Sulfonate ABC transporter ATP-binding protein); ANH95947.1 (ABC transporter permease); ANH95948.1 (LysR family transcriptional regulator)
Alkanesulfonate metabolic process, and Acyl-CoA dehydrogenase, C-terminal domain: ANH96034.1 (N5,N10-methylene tetrahydromethanopterin reductase); ANH96035.1 (SfnB family sulfur acquisition oxidoreductase); ANH96036.1 (SfnB family sulfur acquisition oxidoreductase); ANH98198.1 (Dimethyl sulfone monooxygenase SfnG); ANH99152.1 (FMN reductase); ssuD (Alkanesulfonate monooxygenase, FMNH(2)-dependent); ANH99154.1 (Monooxygenase)
Mixed, incl. Diol catabolic process, and Dyp-type peroxidase family: ANH98503.1 (Hypothetical protein); ANH98504.1 (PBS lyase); ANH98505.1 (Sulfonate ABC transporter ATP-binding protein); ANH98506.1 (ABC transporter permease); ANH98507.1 (Nitrate ABC transporter substrate-binding protein); ANH98508.1 (4Fe-4S ferredoxin); ANH98509.1 (Fumarate reductase/succinate dehydrogenase flavoprotein subunit); ANH98510.1 (GntR family transcriptional regulator); ANH98511.1 (Oxidoreductase); ANH98512.1 (Peroxidase); ANH98513.1 (AraC family transcriptional regulator); ANH98514.1 (Hypothetical protein)
Mixed, incl. NMT1/THI5 like, and Alkanesulfonate transmembrane transporter activity: ANH98503.1 (Hypothetical protein); ANH98504.1 (PBS lyase); ANH98505.1 (Sulfonate ABC transporter ATP-binding protein); ANH98506.1 (ABC transporter permease); ANH98507.1 (Nitrate ABC transporter substrate-binding protein)
Mixed, incl. Omega peptidase activity, and SnoaL-like domain: ANH96011.1 (Taurine dioxygenase); ANH97209.1 (Phosphohydrolase); ANH97211.1 (AraC family transcriptional regulator); A8L59_15520 (Hypothetical protein); ANH99989.1 (Hypothetical protein); ANH99990.1 (Gamma-glutamyltransferase)
Mixed, incl. tRNA synthetases class II (A), and DegT/DnrJ/EryC1/StrS aminotransferase family: ANH97491.1 (Nitrate ABC transporter ATP-binding protein); ANH97492.1 (Sulfonate ABC transporter permease); ANH97493.1 (alanyl-tRNA editing protein); ANH97494.1 (Multidrug transporter); ANH97495.1 (GntR family transcriptional regulator)
Mixed, incl. Sodium Bile acid symporter family, and 4-hydroxyproline metabolic process: ANH98149.1 (Hypothetical protein); ANH98150.1 (Lactate dehydrogenase); ANH98591.1 (Bile acid:sodium symporter); ANH98592.1 (AraC family transcriptional regulator); ANH98593.1 (Hypothetical protein)
Mixed, incl. This entry represents the C-terminal ligand binding domain of many members of the GntR family. This domain probably binds to a range of effector molecules that regulate the transcription of genes through the action of the N-terminal DNA-binding ..., and Aldaric acid catabolic process: ANH95936.1 (GntR family transcriptional regulator); pdhR (Transcriptional regulator PdhR); ANH96601.1 (GntR family transcriptional regulator); kdgD (5-dehydro-4-deoxyglucarate dehydratase); ANH96606.1 (Glucarate transporter); GarD (Galactarate dehydratase); ANH96682.1 (IclR family transcriptional regulator); ANH97135.1 (MFS transporter); pxpA (Hypothetical protein); ANH97137.1 (Allophanate hydrolase); ANH97138.1 (Allophanate hydrolase); ANH97485.1 (GntR family transcriptional regulator); ANH97518.1 (GntR family transcriptional regulator); ANH97523.1 (GntR family transcriptional regulator); GudD (Glucarate dehydratase); ANH97662.1 (MFS transporter); ANH97663.1 (GntR family transcriptional regulator); ANH98281.1 (GntR family transcriptional regulator); ANH98494.1 (GntR family transcriptional regulator); ANH98562.1 (GntR family transcriptional regulator); ANH99380.1 (Transcriptional regulator); ANH99381.1 (Glucarate transporter); ANH99382.1 (D-galactonate dehydratase); ANH99383.1 (2-dehydro-3-deoxy-6-phosphogalactonate aldolase); ANH99384.1 (2-dehydro-3-deoxygalactonokinase); ANH99385.1 (Hypothetical protein); ANH99397.1 (GntR family transcriptional regulator); ANI00104.1 (C4-dicarboxylate transporter DctA); ANI00105.1 (GntR family transcriptional regulator); ANI00106.1 (GntR family transcriptional regulator); ANI00126.1 (TetR family transcriptional regulator); ANI00128.1 (Hypothetical protein); ANI00129.1 (Hypothetical protein); ANI00130.1 (Hypothetical protein); ANI00131.1 (Xylose isomerase); ANI01023.1 (Oxidoreductase); ANI00132.1 (IclR family transcriptional regulator); ANI00133.1 (FAD-binding dehydrogenase); ANI00134.1 (Aldo/keto reductase); ANI00135.1 (Metallopeptidase); ANI00136.1 (Hypothetical protein); ANI00642.1 (GntR family transcriptional regulator)
This entry represents the C-terminal ligand binding domain of many members of the GntR family. This domain probably binds to a range of effector molecules that regulate the transcription of genes through the action of the N-terminal DNA-binding ..., and Aldaric acid catabolic process: ANH95936.1 (GntR family transcriptional regulator); pdhR (Transcriptional regulator PdhR); ANH96601.1 (GntR family transcriptional regulator); kdgD (5-dehydro-4-deoxyglucarate dehydratase); ANH96606.1 (Glucarate transporter); GarD (Galactarate dehydratase); ANH97485.1 (GntR family transcriptional regulator); ANH97518.1 (GntR family transcriptional regulator); ANH97523.1 (GntR family transcriptional regulator); GudD (Glucarate dehydratase); ANH97662.1 (MFS transporter); ANH97663.1 (GntR family transcriptional regulator); ANH98281.1 (GntR family transcriptional regulator); ANH98494.1 (GntR family transcriptional regulator); ANH98562.1 (GntR family transcriptional regulator); ANH99380.1 (Transcriptional regulator); ANH99381.1 (Glucarate transporter); ANH99382.1 (D-galactonate dehydratase); ANH99383.1 (2-dehydro-3-deoxy-6-phosphogalactonate aldolase); ANH99384.1 (2-dehydro-3-deoxygalactonokinase); ANH99385.1 (Hypothetical protein); ANH99397.1 (GntR family transcriptional regulator); ANI00104.1 (C4-dicarboxylate transporter DctA); ANI00105.1 (GntR family transcriptional regulator); ANI00106.1 (GntR family transcriptional regulator); ANI00642.1 (GntR family transcriptional regulator)
This entry represents the C-terminal ligand binding domain of many members of the GntR family. This domain probably binds to a range of effector molecules that regulate the transcription of genes through the action of the N-terminal DNA-binding ...: ANH95936.1 (GntR family transcriptional regulator); pdhR (Transcriptional regulator PdhR); ANH97485.1 (GntR family transcriptional regulator); ANH97518.1 (GntR family transcriptional regulator); ANH97523.1 (GntR family transcriptional regulator); ANH97663.1 (GntR family transcriptional regulator); ANH98281.1 (GntR family transcriptional regulator); ANH98494.1 (GntR family transcriptional regulator); ANH98562.1 (GntR family transcriptional regulator); ANH99397.1 (GntR family transcriptional regulator); ANI00642.1 (GntR family transcriptional regulator)
This entry represents the C-terminal ligand binding domain of many members of the GntR family. This domain probably binds to a range of effector molecules that regulate the transcription of genes through the action of the N-terminal DNA-binding ...: ANH97518.1 (GntR family transcriptional regulator); ANH98281.1 (GntR family transcriptional regulator); ANH98562.1 (GntR family transcriptional regulator); ANH99397.1 (GntR family transcriptional regulator); ANI00642.1 (GntR family transcriptional regulator)
Mixed, incl. Aldaric acid catabolic process, and Galactonate metabolic process: ANH96601.1 (GntR family transcriptional regulator); kdgD (5-dehydro-4-deoxyglucarate dehydratase); ANH96606.1 (Glucarate transporter); GarD (Galactarate dehydratase); GudD (Glucarate dehydratase); ANH97662.1 (MFS transporter); ANH99380.1 (Transcriptional regulator); ANH99381.1 (Glucarate transporter); ANH99382.1 (D-galactonate dehydratase); ANH99383.1 (2-dehydro-3-deoxy-6-phosphogalactonate aldolase); ANH99384.1 (2-dehydro-3-deoxygalactonokinase); ANH99385.1 (Hypothetical protein)
Galactonate metabolic process, and Mandelate racemase / muconate lactonizing enzyme, C-terminal domain: ANH99380.1 (Transcriptional regulator); ANH99381.1 (Glucarate transporter); ANH99382.1 (D-galactonate dehydratase); ANH99383.1 (2-dehydro-3-deoxy-6-phosphogalactonate aldolase); ANH99384.1 (2-dehydro-3-deoxygalactonokinase)
Aldaric acid catabolic process, and This entry represents the C-terminal ligand binding domain of many members of the GntR family. This domain probably binds to a range of effector molecules that regulate the transcription of genes through the action of the N-terminal DNA-binding ...: ANH96601.1 (GntR family transcriptional regulator); kdgD (5-dehydro-4-deoxyglucarate dehydratase); ANH96606.1 (Glucarate transporter); GarD (Galactarate dehydratase); GudD (Glucarate dehydratase)
Mixed, incl. Helix_turn_helix isocitrate lyase regulation, and HI0933-like protein: ANH96682.1 (IclR family transcriptional regulator); ANH97135.1 (MFS transporter); pxpA (Hypothetical protein); ANH97137.1 (Allophanate hydrolase); ANH97138.1 (Allophanate hydrolase); ANI00130.1 (Hypothetical protein); ANI00131.1 (Xylose isomerase); ANI01023.1 (Oxidoreductase); ANI00132.1 (IclR family transcriptional regulator); ANI00133.1 (FAD-binding dehydrogenase); ANI00134.1 (Aldo/keto reductase); ANI00135.1 (Metallopeptidase); ANI00136.1 (Hypothetical protein)
Mixed, incl. HI0933-like protein, and Oxidoreductase family, C-terminal alpha/beta domain: ANI00130.1 (Hypothetical protein); ANI00131.1 (Xylose isomerase); ANI01023.1 (Oxidoreductase); ANI00133.1 (FAD-binding dehydrogenase); ANI00134.1 (Aldo/keto reductase)
Mixed, incl. Cyclophilin type peptidyl-prolyl cis-trans isomerase/CLD, and ATPase-coupled lipid transmembrane transporter activity: ANH97156.1 (Multidrug ABC transporter ATP-binding protein); ANH97157.1 (Peptidylprolyl isomerase); ANH97158.1 (3-oxoadipate enol-lactonase); ANH97159.1 (LysR family transcriptional regulator); ANH97160.1 (3-phosphoglycerate kinase)
Mixed, incl. Helix_turn_helix isocitrate lyase regulation, and Hydrolase activity, acting on carbon-nitrogen (but not peptide) bonds, in cyclic amides: ANH96682.1 (IclR family transcriptional regulator); ANH97135.1 (MFS transporter); pxpA (Hypothetical protein); ANH97137.1 (Allophanate hydrolase); ANH97138.1 (Allophanate hydrolase); ANI00132.1 (IclR family transcriptional regulator)
Mostly uncharacterized, incl. DUF218 domain, and Carbamoyltransferase N-terminus: ANH96504.1 (Carbamoyl transferase); ANH96505.1 (MFS transporter); ANH96506.1 (Hydrolase); ANH96507.1 (Hypothetical protein); ANH96508.1 (D-aminoacylase); ANH96509.1 (Glyoxalase); ANH97604.1 (MFS transporter); ANH97837.1 (Glycerol-3-phosphatase); ANH97973.1 (Galactose 1-dehydrogenase); ANH98448.1 (Ketodeoxygluconokinase); ANH98449.1 (Amino acid deaminase); ANH98450.1 (IclR family transcriptional regulator); ANH98553.1 (Hypothetical protein); ANH98554.1 (Hypothetical protein); ANH98555.1 (Hypothetical protein); ANH98556.1 (3-carboxymuconate cyclase); ANH98557.1 (Hypothetical protein); ANH98558.1 (Ketoglutarate semialdehyde dehydrogenase); ANH98559.1 (FAH family protein); ANH98560.1 (MFS transporter)
Mostly uncharacterized, incl. DUF218 domain, and Carbamoyltransferase N-terminus: ANH96504.1 (Carbamoyl transferase); ANH96505.1 (MFS transporter); ANH96506.1 (Hydrolase); ANH96507.1 (Hypothetical protein); ANH96508.1 (D-aminoacylase); ANH96509.1 (Glyoxalase); ANH97604.1 (MFS transporter); ANH97837.1 (Glycerol-3-phosphatase); ANH98448.1 (Ketodeoxygluconokinase); ANH98449.1 (Amino acid deaminase); ANH98450.1 (IclR family transcriptional regulator)
Mixed, incl. DUF218 domain, and Carbamoyltransferase N-terminus: ANH96504.1 (Carbamoyl transferase); ANH96505.1 (MFS transporter); ANH96506.1 (Hydrolase); ANH96507.1 (Hypothetical protein); ANH96509.1 (Glyoxalase)
Mixed, incl. 6-phosphogluconolactonase activity: ANH98553.1 (Hypothetical protein); ANH98554.1 (Hypothetical protein); ANH98555.1 (Hypothetical protein); ANH98556.1 (3-carboxymuconate cyclase); ANH98557.1 (Hypothetical protein)
Mixed, incl. Beta-ketoadipate pathway, and Protocatechuate 3,4-dioxygenase activity: ANH96609.1 (4-carboxymuconolactone decarboxylase); ANH96610.1 (Conjugal transfer protein TraR); rlpA (Hypothetical protein); ANH97021.1 (IclR family transcriptional regulator); ANH97022.1 (4-hydroxybenzoate transporter); ANH97023.1 (3-oxoadipate--succinyl-CoA transferase subunit A); ANH97024.1 (3-oxoadipate--succinyl-CoA transferase subunit B); ANH97026.1 (Protocatechuate 3,4-dioxygenase subunit beta); ANH97027.1 (Protocatechuate 3,4-dioxygenase subunit alpha); ANH97028.1 (Alpha-ketoglutarate permease); ANH97029.1 (3-carboxy-cis,cis-muconate cycloisomerase); ANH97030.1 (3-oxoadipate enol-lactonase); ANH97031.1 (4-carboxymuconolactone decarboxylase); ANH99714.1 (AraC family transcriptional regulator); ANH99715.1 (4-hydroxybenzoate 3-monooxygenase); ANH99716.1 (MFS transporter)
Mixed, incl. Beta-ketoadipate pathway, and Protocatechuate 3,4-dioxygenase activity: ANH97021.1 (IclR family transcriptional regulator); ANH97022.1 (4-hydroxybenzoate transporter); ANH97023.1 (3-oxoadipate--succinyl-CoA transferase subunit A); ANH97024.1 (3-oxoadipate--succinyl-CoA transferase subunit B); ANH97026.1 (Protocatechuate 3,4-dioxygenase subunit beta); ANH97027.1 (Protocatechuate 3,4-dioxygenase subunit alpha); ANH97028.1 (Alpha-ketoglutarate permease); ANH97029.1 (3-carboxy-cis,cis-muconate cycloisomerase); ANH97030.1 (3-oxoadipate enol-lactonase); ANH97031.1 (4-carboxymuconolactone decarboxylase)
Protocatechuate 3,4-dioxygenase activity, and Beta-ketoadipate pathway: ANH97026.1 (Protocatechuate 3,4-dioxygenase subunit beta); ANH97027.1 (Protocatechuate 3,4-dioxygenase subunit alpha); ANH97029.1 (3-carboxy-cis,cis-muconate cycloisomerase); ANH97030.1 (3-oxoadipate enol-lactonase); ANH97031.1 (4-carboxymuconolactone decarboxylase)
Suppression of phagosomal maturation, and Response to cobalt ion: ANH96686.1 (MFS transporter); ANH97015.1 (Ferredoxin); ANH97016.1 (MFS transporter); ANH97393.1 (Molecular chaperone); ANH97394.1 (Sodium transporter); rdgC (Recombination-associated protein RdgC); ANH97848.1 (Molybdenum ABC transporter substrate-binding protein); ANH97849.1 (Citrate-proton symporter); ANH97850.1 (Hypothetical protein); ANH97851.1 (Hypothetical protein); ANH97994.1 (MFS transporter); A8L59_11445 (LysR family transcriptional regulator); ANI00980.1 (Alpha-ketoglutarate permease); ANH99108.1 (Citrate-proton symporter); ANH99583.1 (MFS transporter)
Suppression of phagosomal maturation: ANH96686.1 (MFS transporter); ANH97015.1 (Ferredoxin); ANH97016.1 (MFS transporter); A8L59_11445 (LysR family transcriptional regulator); ANI00980.1 (Alpha-ketoglutarate permease); ANH99108.1 (Citrate-proton symporter); ANH99583.1 (MFS transporter)
Mixed, incl. Response to cobalt ion, and Molybdate ion transport: ANH97848.1 (Molybdenum ABC transporter substrate-binding protein); ANH97849.1 (Citrate-proton symporter); ANH97850.1 (Hypothetical protein); ANH97851.1 (Hypothetical protein); ANH97994.1 (MFS transporter)
Mixed, incl. Regulation of DNA repair, and Selenocysteine biosynthetic process: ANH97466.1 (Magnesium transporter); ANH97467.1 (Acyl-phosphate glycerol 3-phosphate acyltransferase); ANH97792.1 (Recombination factor protein RarA); crcB (Camphor resistance protein CrcB); serS (serine--tRNA ligase)
Mostly uncharacterized, incl. LysE type translocator, and N-acetyltransferase activity: ANH95848.1 (Citrate transporter); ANH95849.1 (Hypothetical protein); ANH95850.1 (Hypothetical protein); ANH96519.1 (Dolichyl-phosphate-mannose--protein mannosyltransferase); ANH96520.1 (Alanine acetyltransferase); ANH96521.1 (Hypothetical protein); ANH96584.1 (Arabinose ABC transporter permease); ANH96585.1 (Hypothetical protein); ANH97037.1 (TetR family transcriptional regulator); ANH97054.1 (Transporter); ANI00917.1 (Hypothetical protein); ANH97171.1 (GntR family transcriptional regulator); ANH97172.1 (Hypothetical protein); ANH97173.1 (Hypothetical protein); ANH97435.1 (Lysine transporter LysE); ANH97436.1 (Guanine permease); ANH97437.1 (MarR family transcriptional regulator); ANH97438.1 (GntR family transcriptional regulator); ANH97517.1 (Hypothetical protein); ANH97597.1 (Mechanosensitive ion channel protein MscS); ANH97598.1 (Alkylhydroperoxidase); ANH97821.1 (Transporter); ANH97822.1 (GntR family transcriptional regulator); ANI00934.1 (Hypothetical protein); ANH97922.1 (Hypothetical protein); ANH97923.1 (Lysine transporter LysE); ANH98094.1 (GNAT family acetyltransferase); ANH98215.1 (MFS transporter); ANH98536.1 (Alkylhydroperoxidase); ANH98537.1 (DNA-binding protein); ANH98538.1 (Antibiotic biosynthesis monooxygenase); ANH98539.1 (Cupin); ANH98540.1 (ATPase); ANH98649.1 (DUF2188 domain-containing protein); ANH98650.1 (NUDIX hydrolase); ANH98680.1 (RpiR family transcriptional regulator); ANH98681.1 (Glutathione S-transferase); ANH98682.1 (DNA alkylation repair protein); ANH98713.1 (GCN5 family acetyltransferase); ANH99150.1 (Lysine transporter LysE); ANH99386.1 (GNAT family acetyltransferase); ANH99387.1 (Phosphohydrolase); ANH99388.1 (Hypothetical protein); ANH99389.1 (Hypothetical protein); ANH99446.1 (GntR family transcriptional regulator); ANH99699.1 (Hypothetical protein); ANH99700.1 (Antibiotic biosynthesis monooxygenase); ANI00804.1 (GntR family transcriptional regulator); ANI00805.1 (Transcriptional regulator); ANI00806.1 (GNAT family acetyltransferase); ANI00807.1 (GNAT family acetyltransferase); ANI00815.1 (Transcriptional regulator); ANI00844.1 (AsnC family transcriptional regulator); ANI00845.1 (Lysine transporter LysE)
Mixed, incl. LysE type translocator, and Helix-turn-helix domain, rpiR family: ANH95848.1 (Citrate transporter); ANH95849.1 (Hypothetical protein); ANH95850.1 (Hypothetical protein); ANH97037.1 (TetR family transcriptional regulator); ANH97054.1 (Transporter); ANH97435.1 (Lysine transporter LysE); ANH97436.1 (Guanine permease); ANH97437.1 (MarR family transcriptional regulator); ANH97438.1 (GntR family transcriptional regulator); ANH97517.1 (Hypothetical protein); ANH97821.1 (Transporter); ANH97822.1 (GntR family transcriptional regulator); ANI00934.1 (Hypothetical protein); ANH97922.1 (Hypothetical protein); ANH97923.1 (Lysine transporter LysE); ANH98680.1 (RpiR family transcriptional regulator); ANH98681.1 (Glutathione S-transferase); ANH98682.1 (DNA alkylation repair protein); ANH99150.1 (Lysine transporter LysE); ANH99446.1 (GntR family transcriptional regulator); ANI00804.1 (GntR family transcriptional regulator); ANI00805.1 (Transcriptional regulator); ANI00806.1 (GNAT family acetyltransferase); ANI00807.1 (GNAT family acetyltransferase); ANI00815.1 (Transcriptional regulator); ANI00844.1 (AsnC family transcriptional regulator); ANI00845.1 (Lysine transporter LysE)
Mixed, incl. Helix-turn-helix domain, rpiR family, and BetI-type transcriptional repressor, C-terminal: ANH97037.1 (TetR family transcriptional regulator); ANH97054.1 (Transporter); ANH97821.1 (Transporter); ANH97822.1 (GntR family transcriptional regulator); ANI00934.1 (Hypothetical protein); ANH98680.1 (RpiR family transcriptional regulator); ANH98681.1 (Glutathione S-transferase); ANH98682.1 (DNA alkylation repair protein); ANH99446.1 (GntR family transcriptional regulator); ANI00815.1 (Transcriptional regulator)
Helix-turn-helix domain, rpiR family, and BetI-type transcriptional repressor, C-terminal: ANH97037.1 (TetR family transcriptional regulator); ANH98680.1 (RpiR family transcriptional regulator); ANH98681.1 (Glutathione S-transferase); ANH98682.1 (DNA alkylation repair protein); ANI00815.1 (Transcriptional regulator)
